MapMan bin: RNA biosynthesis > RNA polymerase II-dependent transcription > transcription elongation > ELONGATOR transcription elongation complex > component ELP1
Species: Pisum sativum
Database: MapMan bin assignment (PLAZA 5.0)
Identifier: 15.3.5.2.1
Parent bin: RNA biosynthesis > RNA polymerase II-dependent transcription > transcription elongation > ELONGATOR transcription elongation complex

Genes assigned to this bin (1):
- Psat2g006960
